A KEGG organism pathway
Organism: Geothrix oryzae (Prokaryotes > Bacteria > Acidobacteriota > Geothrix)
Genes are placed on KEGG's reference pathway by orthology. The organism may not use every step.
Only part of this genome's gene assignments is listed here.

[Reactions]
Benzoyl phosphate => Benzoate. Benzoyl phosphate + H2O <=> Benzoate + Orthophosphate (R01421, EC 3.6.1.7). Catalysed by acylphosphatase: GETHOR_22640.
Phenol => 4-Hydroxybenzoate. 4-Hydroxybenzoate <=> Phenol + CO2 (R01238, EC 4.1.1.61). Catalysed by flavin prenyltransferase: ubiX (GETHOR_19540).
Benzamide => Benzoate. Benzamide + H2O <=> Benzoate + Ammonia (R05590, EC 3.5.1.4). Catalysed by amidase: GETHOR_09050.

This pathway is Aminobenzoate degradation - Geothrix oryzae.
KEGG pathway gex00627
Class: Metabolism > Xenobiotics biodegradation and metabolism
